Protein modification > tyrosine sulfation > tyrosyl protein sulfotransferase
Prasinoderma coloniale, MapMan bin assignment (PLAZA 5.0)

Identifier: 18.6.1
Parent bin: Protein modification > tyrosine sulfation

Genes assigned to this bin (1):
- PRCOL_00001963
